MapMan bin: Cell wall organisation > pectin > homogalacturonan > biosynthesis > GAUT1:GAUT7 galacturonosyltransferase heterodimer
Species: Physcomitrium patens
Database: MapMan bin assignment (PLAZA 5.0)
Identifier: 21.3.1.1.1
Parent bin: Cell wall organisation > pectin > homogalacturonan > biosynthesis
Child terms with annotated genes: Cell wall organisation > pectin > homogalacturonan > biosynthesis > GAUT1:GAUT7 galacturonosyltransferase heterodimer > component GAUT1 (1)

Cell wall organisation > pectin > homogalacturonan > biosynthesis > GAUT1:GAUT7 galacturonosyltransferase heterodimer > component GAUT1 (1):
- LOC112275249 (polygalacturonate 4-alpha-galacturonosyltransferase)
